Phosphonate and phosphinate metabolism in Debaryomyces hansenii (strain ATCC 36239 / CBS 767 / JCM 1990 / NBRC 0083 / IGC 2968)
Subsystem of Path2Models BMID000000141580, a genome-scale metabolic model of Debaryomyces hansenii (strain ATCC 36239 / CBS 767 / JCM 1990 / NBRC 0083 / IGC 2968). It holds 2 reactions and 2 genes.
The model assigns no subsystems; reactions are grouped by the KEGG pathway of their KEGG reaction, so a group may be only a fragment of its pathway. Arrows are two-way because the pipeline did not curate directions.

reaction | equation | compartment | EC | gene rule | PMID
MNXR59739_i: CMP-2-aminoethylphosphonate:1,2-diacylglycerol ethanolaminephosphotransferase | H(+) + CMP + Diacylglyceryl-2-aminoethylphosphonate <-> 1,2-diacyl-sn-glycerol + CMP-2-aminoethylphosphonate | intracellular | 2.7.8.1 | DEHA2B06204g | -
MNXR55321_i: CTP:ethanolamine-phosphate cytidylyltransferase | H(+) + diphosphate(3-) + CMP-2-aminoethylphosphonate <-> (2-aminoethyl)phosphonic acid zwitterion + CTP(3-) | intracellular | 2.7.7.14 | MUQ1 [DEHA2A07040g] | -